Organism: Lupinus albus
Source: MapMan bin assignment (PLAZA 5.0)

Genes assigned to this bin (1):
- Lalb_Chr03g0036511

MapMan bin: RNA biosynthesis > organelle machinery > RNA polymerase activities > plastid-encoded RNA polymerase (PEP) complex > essential co-factor components > component PAP9/FSD2
Identifier: 15.6.1.2.2.9
Parent bin: RNA biosynthesis > organelle machinery > RNA polymerase activities > plastid-encoded RNA polymerase (PEP) complex > essential co-factor components
